Pathway: Ribosome - Mammaliicoccus lentus
KEGG pathway mlen03010
Organism: Mammaliicoccus lentus (Prokaryotes > Bacteria > Bacilli > Mammaliicoccus)
Derived from the reference map by orthology, which does not show that the pathway is active here.
Class: Genetic Information Processing > Translation

Genes:
* rplA (H3V22_10240): large subunit ribosomal protein L1 [K02863]
* rplK (H3V22_10235): large subunit ribosomal protein L11 [K02867]
* rplM (H3V22_05890): large subunit ribosomal protein L13 [K02871]
* rplN (H3V22_06000): large subunit ribosomal protein L14 [K02874]
* rplO (H3V22_05955): large subunit ribosomal protein L15 [K02876]
* rplP (H3V22_06015): large subunit ribosomal protein L16 [K02878]
* rplQ (H3V22_05915): large subunit ribosomal protein L17 [K02879]
* rplR (H3V22_05970): large subunit ribosomal protein L18 [K02881]
* rplS (H3V22_00640): large subunit ribosomal protein L19 [K02884]
* rplT (H3V22_03445): large subunit ribosomal protein L20 [K02887]
* rplU (H3V22_03300): large subunit ribosomal protein L21 [K02888]
* rplV (H3V22_06025): large subunit ribosomal protein L22 [K02890]
* rplW (H3V22_06040): large subunit ribosomal protein L23 [K02892]
* rplX (H3V22_05995): large subunit ribosomal protein L24 [K02895]
* H3V22_09950: 50S ribosomal protein L25/general stress protein Ctc [K02897]
* rpmA (H3V22_03290): large subunit ribosomal protein L27 [K02899]
* rpmC (H3V22_06010): large subunit ribosomal protein L29 [K02904]
* rplC (H3V22_06050): large subunit ribosomal protein L3 [K02906]
* rpmD (H3V22_05960): large subunit ribosomal protein L30 [K02907]
* rpmF (H3V22_00130): large subunit ribosomal protein L32 [K02911]
* rpmG (H3V22_01400): large subunit ribosomal protein L33 [K02913]
* rpmG (H3V22_02760): large subunit ribosomal protein L33 [K02913]
* rpmG (H3V22_10220): large subunit ribosomal protein L33 [K02913]
* rpmH (H3V22_09420): large subunit ribosomal protein L34 [K02914]
* rpmI (H3V22_03450): large subunit ribosomal protein L35 [K02916]
* rpmJ (H3V22_05935): large subunit ribosomal protein L36 [K02919]
* rplD (H3V22_06045): large subunit ribosomal protein L4 [K02926]
* rplE (H3V22_05990): large subunit ribosomal protein L5 [K02931]
* rplF (H3V22_05975): large subunit ribosomal protein L6 [K02933]
* rplL (H3V22_10250): large subunit ribosomal protein L7/L12 [K02935]
* rplI (H3V22_09285): large subunit ribosomal protein L9 [K02939]
* rpsA (H3V22_02370): small subunit ribosomal protein S1 [K02945]
* rpsJ (H3V22_06055): small subunit ribosomal protein S10 [K02946]
* rpsK (H3V22_05925): small subunit ribosomal protein S11 [K02948]
* rpsL (H3V22_10275): small subunit ribosomal protein S12 [K02950]
* rpsM (H3V22_05930): small subunit ribosomal protein S13 [K02952]
* rpsO (H3V22_00890): small subunit ribosomal protein S15 [K02956]
* rpsP (H3V22_00620): small subunit ribosomal protein S16 [K02959]
* rpsQ (H3V22_06005): small subunit ribosomal protein S17 [K02961]
* rpsR (H3V22_09515): small subunit ribosomal protein S18 [K02963]
* rpsS (H3V22_06030): small subunit ribosomal protein S19 [K02965]
* rpsB (H3V22_00720): small subunit ribosomal protein S2 [K02967]
* rpsC (H3V22_06020): small subunit ribosomal protein S3 [K02982]
* rpsD (H3V22_03665): small subunit ribosomal protein S4 [K02986]
* rpsE (H3V22_05965): small subunit ribosomal protein S5 [K02988]
* rpsG (H3V22_10280): small subunit ribosomal protein S7 [K02992]
* rpsH (H3V22_05980): small subunit ribosomal protein S8 [K02994]
* rpsI (H3V22_05885): small subunit ribosomal protein S9 [K02996]
